Photosystem I in Kerstersia gyiorum SWMUKG01

Genome GCF_004551665.1 (Betaproteobacteria); 1 of 17 orthologous groups present.

- PsaC, Photosystem I reaction center iron-sulfur center subunit VII, PsaC (COG5703): EHF36_RS01580 (WP_134837965.1, 109 aa)
Not found in this genome: PsaA (COG5701), PsaB (COG5702), PsaD (COG5704), PsaE (COG5705), PsaF (COG5706), PsaI (COG5707), PsaJ (COG5708), PsaK (COG5709), PsaL (COG5710), PsaM (COG5711), Ycf4 (COG5712), Ycf3 (COG5713), Ycf37 (COG5714), Ycf33 (COG5715), LHCA5 (COG5743), PsaX (COG5745)
